Organism: Odoribacter laneus YIT 12061. Proteins placed by automatic annotation (unreviewed entries).

Sub-pathway: dUMP from dCTP (dUTP route)
Step 2 of 2: dUTP diphosphatase (EC 3.6.1.23). Genes: dut (HMPREF9449_02431, H1DJ52)
  dUTP + H2O = dUMP + diphosphate + H(+) [RHEA:10248]

Pathway: dUMP biosynthesis (pyrimidine metabolism) in Odoribacter laneus YIT 12061.
